Roseitalea-porphyridii (paromita98/RECONSTRUCTION-OF-GENOME-SCALE-METABOLIC-MODEL): glycine betaine degradation III
Organism: Roseitalea porphyridii
5 reactions and 1 gene.

reaction | equation | compartment | EC | gene rule | PMID
rxn00165_c0: L-serine ammonia-lyase | L-Serine → Pyruvate + NH3 | cytosol | 4.3.1.17, 4.2.1.13 | - | -
rxn00426_c0: L-Serine hydro-lyase (deaminating) | L-Serine ⇌ H2O + Dehydroalanine | cytosol | 4.3.1.17, 4.2.1.13 | - | -
rxn14245_c0: 2-Aminoacrylate aminohydrolase | H2O + Dehydroalanine → Pyruvate + NH3 | cytosol | 4.3.1.17, 4.2.1.13 | - | -
rxn00692_c0: 5,10-Methylenetetrahydrofolate:glycine hydroxymethyltransferase | H2O + Glycine + 5-10-Methylenetetrahydrofolate ⇌ L-Serine + Tetrahydrofolate | cytosol | 2.1.2.1 | NZ_CP036532_1_1422956_1424215 | -
rxn15964_c0: 5,10-methylenetetrahydromethanopterin:glycine hydroxymethyltransferase | L-Serine + H4MPT → H2O + Glycine + 5,10-Methylenetetrahydromethanopterin | cytosol | 2.1.2.1 | NZ_CP036532_1_1422956_1424215 | -